Target: PSG11
Organism: Homo sapiens
Evidence: text mining, prediction, high-throughput screens or automatic expansion of pathway diagrams; not curated as such by hand
Identifier: Q9UQ72
Protein name: Pregnancy-specific beta-1-glycoprotein 11

Text-mined or predicted regulation:
- Transcription factors without a cited paper, each regulates transcription of PSG11: CTCF, FOXA1 [PAZAR, DoRothEA confidence D]